Cell wall organisation > hemicellulose > xyloglucan > modification and degradation
Aquilegia oxysepala, MapMan bin assignment (PLAZA 5.0)

Identifier: 21.2.1.2
Parent bin: Cell wall organisation > hemicellulose > xyloglucan
Child terms with annotated genes: Cell wall organisation > hemicellulose > xyloglucan > modification and degradation > xyloglucan O-acetyltransferase (AXY9) (1); Cell wall organisation > hemicellulose > xyloglucan > modification and degradation > xyloglucan O-acetyltransferase (AXY4) (1); Cell wall organisation > hemicellulose > xyloglucan > modification and degradation > 1,2-alpha-fucosidase (1); Cell wall organisation > hemicellulose > xyloglucan > modification and degradation > 1,2-beta-galactosidase (1); Cell wall organisation > hemicellulose > xyloglucan > modification and degradation > 1,6-alpha-xylosidase (1); Cell wall organisation > hemicellulose > xyloglucan > modification and degradation > xyloglucan endotransglucosylase/hydrolase (2); Cell wall organisation > hemicellulose > xyloglucan > modification and degradation > alpha-L-fucosidase (FXG) (2)

Cell wall organisation > hemicellulose > xyloglucan > modification and degradation > xyloglucan O-acetyltransferase (AXY9) (1):
Aqoxy3G04119

Cell wall organisation > hemicellulose > xyloglucan > modification and degradation > xyloglucan O-acetyltransferase (AXY4) (1):
Aqoxy3G03070

Cell wall organisation > hemicellulose > xyloglucan > modification and degradation > 1,2-alpha-fucosidase (1):
Aqoxy6G02835

Cell wall organisation > hemicellulose > xyloglucan > modification and degradation > 1,2-beta-galactosidase (1):
Aqoxy6G00262

Cell wall organisation > hemicellulose > xyloglucan > modification and degradation > 1,6-alpha-xylosidase (1):
Aqoxy3G03952

Cell wall organisation > hemicellulose > xyloglucan > modification and degradation > xyloglucan endotransglucosylase/hydrolase (2):
Aqoxy1G01132, Aqoxy2G01716

Cell wall organisation > hemicellulose > xyloglucan > modification and degradation > alpha-L-fucosidase (FXG) (2):
Aqoxy5G03727, Aqoxy5G03729
